FAD biosynthesis in Bifidobacterium leontopitheci

Class: Cofactor biosynthesis. Proteins placed by automatic annotation (unreviewed entries).

Sub-pathway: FAD from FMN
Step 1 of 1: FAD synthase (EC 2.7.7.2); riboflavin kinase (EC 2.7.1.26). Genes: F7D09_0575 (A0A6I1GGR6)
  FMN + ATP + H(+) = FAD + diphosphate [RHEA:17237]
  riboflavin + ATP = FMN + ADP + H(+) [RHEA:14357]
